MapMan bin: RNA processing > organelle machinery > pre-mRNA splicing > plastidial RNA splicing > splicing factor (OTP51)
Species: Sequoiadendron giganteum
Database: MapMan bin assignment (PLAZA 5.0)
Identifier: 16.11.4.1.4
Parent bin: RNA processing > organelle machinery > pre-mRNA splicing > plastidial RNA splicing

Genes assigned to this bin (1):
- SEGI_31419
